EMBL GEMs Fervidicella metallireducens AeB: Cysteine Metabolism
Organism: Fervidicella metallireducens AeB
13 reactions and 13 genes.
The model file names no subsystems; reactions are grouped by the subsystem or pathway that their identifiers have in BiGG, VMH, KEGG or MetaCyc, so a group may be only a fragment of its pathway.

1. Alanyl aminopeptidase (cys-gly) (AMPTASECG), EC 3.4.13.18
   Cys-Gly + H2O → L-Cysteine + Glycine  (cytosol)
   Genes: WP_035377401.1 or WP_035378784.1

2. Cysteine synthase  Thiosulfate (AHSERL4), EC 2.5.1.47, 2.5.1.49, 4.2.99.8
   O-Acetyl-L-serine + Reduced thioredoxin + Thiosulfate ⇌ Acetate + L-Cysteine + H+ + Sulfite + Oxidized thioredoxin  (cytosol)
   Genes: WP_035378785.1

3. Cysteine Desulfhydrase (CYSDS), EC 4.4.1.8
   L-Cysteine + H2O → Hydrogen sulfide + Ammonium + Pyruvate  (cytosol)
   Genes: WP_035377727.1 or WP_035378952.1

4. Cysteine synthase (CYSS), EC 2.5.1.65
   O-Acetyl-L-serine + Hydrogen sulfide → Acetate + L-Cysteine + H+  (cytosol)
   Genes: WP_035378785.1

5. Cysteine desulfurase (CYSDSF)
   L-Cysteine → L-Alanine + Sulfur  (cytosol)
   Genes: WP_035377401.1

6. Cysteine transaminase (CYSTA), EC 2.6.1.3
   2-Oxoglutarate + L-Cysteine ⇌ L-Glutamate + Mercaptopyruvate  (cytosol)
   Genes: WP_035378039.1

7. Cysteine synthase (CYSS_2), EC 2.5.1.47, 2.5.1.65
   O-Acetyl-L-serine + Hydrogen sulfide → Acetate + L-Cysteine  (cytosol)
   Genes: WP_035378785.1

8. Sulfate adenyltransferase (SADT2), EC 2.7.7.4
   ATP + GTP + H2O + Sulfate → Adenosine 5'-phosphosulfate + GDP + Phosphate + Diphosphate  (cytosol)
   Genes: WP_035382045.1

9. Adenylyl-sulfate kinase (ADSK), EC 2.7.1.25
   Adenosine 5'-phosphosulfate + ATP → ADP + H+ + 3'-Phosphoadenylyl sulfate  (cytosol)
   Genes: WP_051515135.1

10. Phosphoadenylyl-sulfate reductase (thioredoxin) (PAPSR), EC 1.8.4.8
   3'-Phosphoadenylyl sulfate + Reduced thioredoxin → 2 H+ + Adenosine 3',5'-bisphosphate + Sulfite + Oxidized thioredoxin  (cytosol)
   Genes: WP_035377420.1 or WP_035377629.1

11. 3',5'-bisphosphate nucleotidase (BPNT), EC 3.1.3.7
   H2O + Adenosine 3',5'-bisphosphate → AMP + Phosphate  (cytosol)
   Genes: WP_035379837.1

12. Serine O-acetyltransferase (SERAT), EC 2.3.1.30
   Acetyl-CoA + L-Serine ⇌ O-Acetyl-L-serine + CoA  (cytosol)
   Genes: WP_035378786.1

13. O-acetyl-L-serine sulfhydrylase (SLCYSS), EC 2.5.1.47
   O-Acetyl-L-serine + Thiosulfate → Acetate + S-Sulfo-L-cysteine  (cytosol)
   Genes: WP_035378785.1 or WP_035379062.1